One subsystem of Minicystis-rosea (paromita98/RECONSTRUCTION-OF-GENOME-SCALE-METABOLIC-MODEL), a genome-scale metabolic model of Minicystis rosea: 3 reactions and 2 genes.

- NADP + 5-10-Methylenetetrahydrofolate ⇌ NADPH + 5-10-Methenyltetrahydrofolate in the cytosol. 5,10-methylenetetrahydrofolate:NADP+ oxidoreductase (EC 1.5.1.5), encoded by NZ_CP016211_1_5527984_5528820.
- H2O + 5-10-Methenyltetrahydrofolate ⇌ H+ + 10-Formyltetrahydrofolate in the cytosol. 5,10-Methenyltetrahydrofolate 5-hydrolase(decyclizing) (EC 3.5.4.9), encoded by NZ_CP016211_1_5527996_5528826.
- H2O + 10-Formyltetrahydrofolate → H+ + Formate + Tetrahydrofolate in the cytosol. 10-Formyltetrahydrofolate amidohydrolase (EC 3.5.1.10), no gene assigned.

Genes: NZ_CP016211_1_5527984_5528820, NZ_CP016211_1_5527996_5528826

Subsystem: formaldehyde oxidation VII (THF pathway)